Organism: Saccharomyces cerevisiae S288C
Source: YeastCyc 27.5
This pathway was predicted computationally in this organism.

Reactions in order:
1. ADP + a reduced thioredoxin => dADP + an oxidized thioredoxin + H2O (EC 1.17.4.1)
   enzyme: ADP reductase, encoded by RNR2 (YJL026W) + RNR4 (YGR180C) + RNR1 (YER070W); evidence: experimental, PMID 10716984
2. dADP + ATP => dATP + ADP (EC 2.7.4.6)
   enzyme: dADP kinase, encoded by YNK1 (YKL067W); evidence: experimental, PMID 1659321

Genes (7): RNR2, RNR4, RNR1, YNK1, TRX3, TRX1, TRX2

Pathway name: adenosine deoxyribonucleotides de novo biosynthesis

Identifier: PWY-7227
Pathway class: Adenosine Deoxyribonucleotide De Novo Biosynthesis
Part of: superpathway of purine nucleotides de novo biosynthesis I; superpathway of adenosine nucleotides de novo biosynthesis I
Linked pathways: ADP -> adenosine ribonucleotides de novo biosynthesis
Evidence: computational
